# Nitrogen metabolism - Acidithiobacillus ferridurans
KEGG pathway afj00910
Organism: Acidithiobacillus ferridurans (Prokaryotes > Bacteria > other Pseudomonadota > Acidithiobacillus)
Derived from the reference map by orthology, which does not show that the pathway is active here.
Class: Metabolism > Energy metabolism

[Assimilatory nitrate reduction, nitrate => ammonia (module M00531, complete in this genome)]
1. Nitrate <=> Nitrite. Nitrite + Acceptor + H2O <=> Nitrate + Reduced acceptor (R00798, EC 1.7.99.-). Catalysed by assimilatory nitrate reductase catalytic subunit: AFERRID_20940.
2. Nitrite => Ammonia. Ammonia + 3 NAD+ + 2 H2O <=> Nitrite + 3 NADH + 3 H+ (R00787, EC 1.7.1.4). Catalysed by nitrite reductase [NAD(P)H] small subunit: AFERRID_20950; nitrite reductase [NAD(P)H] large subunit: AFERRID_20960. Alternatively: Ammonia + 3 NADP+ + 2 H2O <=> Nitrite + 3 NADPH + 3 H+ (R00789, EC 1.7.1.4). Catalysed by nitrite reductase [NAD(P)H] small subunit: AFERRID_20950; nitrite reductase [NAD(P)H] large subunit: AFERRID_20960.

[Further reactions]
Nitrogen => Ammonia. 16 ATP + Nitrogen + 8 Reduced ferredoxin + 8 H+ + 16 H2O <=> 16 Orthophosphate + 16 ADP + 8 Oxidized ferredoxin + 2 Ammonia + Hydrogen (R05185, EC 1.18.6.1). Catalysed by nitrogenase molybdenum-iron protein alpha chain: AFERRID_23410; nitrogenase iron protein NifH: AFERRID_23420; nitrogenase molybdenum-iron protein beta chain: AFERRID_23400.
Ammonia => L-Glutamine. ATP + L-Glutamate + Ammonia <=> ADP + Orthophosphate + L-Glutamine (R00253, EC 6.3.1.2). Catalysed by glutamine synthetase: AFERRID_17010.
L-Glutamate <=> Ammonia. L-Glutamate + NADP+ + H2O <=> 2-Oxoglutarate + Ammonia + NADPH + H+ (R00248, EC 1.4.1.13). Catalysed by glutamate synthase (NADPH) large chain: AFERRID_19650; glutamate synthase (NADPH) small chain: AFERRID_19640.
L-Glutamine => L-Glutamate. 2 L-Glutamate + NADP+ <=> L-Glutamine + 2-Oxoglutarate + NADPH + H+ (R00114, EC 1.4.1.13). Catalysed by glutamate synthase (NADPH) large chain: AFERRID_19650; glutamate synthase (NADPH) small chain: AFERRID_19640.
CO2 => HCO3-. HCO3- + H+ <=> CO2 + H2O (R10092, EC 4.2.1.1). Catalysed by carbonic anhydrase: AFERRID_11110, AFERRID_25430; carbonic anhydrase: AFERRID_24760.
Hydroxylamine => Ammonia. Ammonia + NAD+ + H2O <=> Hydroxylamine + NADH + H+ (R00143, EC 1.7.99.1). Catalysed by hydroxylamine reductase: AFERRID_24450.
2-Nitropropane => Nitrite. Ethylnitronate + Oxygen + Reduced FMN <=> Acetaldehyde + Nitrite + FMN + H2O (R00025, EC 1.13.12.16). Catalysed by nitronate monooxygenase: AFERRID_06800.

[Other genes on the map]
AFERRID_20980: Nitrate transporter [K02575]

[Modules complete in this genome]
Assimilatory nitrate reduction, nitrate => ammonia (M00531)
Nitrogen fixation, nitrogen => ammonia (M00175)
